Organism: Nelumbo nucifera
Source: SacredlotusCyc enzyme list, placed on PMN pathways by enzyme name (computationally predicted pathway/genome database)

Steps:
1. acetyl-CoA + L-glutamate => N-acetyl-L-glutamate + coenzyme A + H+ (EC 2.3.1.1)
   enzyme: N-acetylglutamate synthase, encoded by LOC104597999, LOC104594597, LOC104597318, LOC104602548, LOC104608575, LOC104608125
2. N-acetyl-L-glutamate + ATP => N-acetylglutamyl-phosphate + ADP (EC 2.7.2.8)
   enzyme: acetylglutamate kinase, encoded by LOC104602394
3. H+ + N-acetylglutamyl-phosphate + NADPH => N-acetyl-L-glutamate 5-semialdehyde + NADP+ + phosphate (EC 1.2.1.38)
   enzyme: N-acetylglutamylphosphate reductase, encoded by LOC104600878, LOC104608189
4. L-glutamate + N-acetyl-L-glutamate 5-semialdehyde <=> N-acetyl-L-ornithine + 2-oxoglutarate (EC 2.6.1.11)
   enzyme: N-acetylornithine aminotransferase, encoded by LOC104613394, LOC104591846
5. N-acetyl-L-ornithine + H2O => L-ornithine + acetate (EC 3.5.1.16)
   enzyme: acetylornithine deacetylase, encoded by LOC104610359, LOC104606478

Genes (13): LOC104597999, LOC104594597, LOC104597318, LOC104602548, LOC104608575, LOC104608125, LOC104602394, LOC104600878, LOC104608189, LOC104613394, LOC104591846, LOC104610359, LOC104606478

This is the pathway L-ornithine biosynthesis I

Identifier: GLUTORN-PWY
Pathway class: L-Ornithine Biosynthesis
Part of: L-arginine biosynthesis I (via L-ornithine)
Evidence in the reference record: experimental

Summary (from the reference record of this pathway):
The non-protein amino acid ornithine is an important precursor involved in the biosynthesis of several compounds including arginine and proline, and polyamines. In plants ornithine is believed to be synthesized from glutamate via acetylated intermediates [PMID 16122935]. Two alternative routes have been proposed, the liner pathway (depicted here), and the cyclic pathway (arginine biosynthesis II (acetyl cycle)). In the linear pathway, acetylornithine deacetylase (NAOD) is required for releasing ornithine from acetylornithine in the last step. NAOD activity has not been reported in plants however putative acetylornithine deacetlyase coding genes exist in plants [PMID 16122935].
